# AHYPO_007941 targets

Organism: Amaranthus hypochondriacus
Source: PlantRegMap
Method: promoter scan with the factor's binding motif, no further support

Genes with the motif in their promoter (359):
AHYPO_000085, AHYPO_000122, AHYPO_000151, AHYPO_000207, AHYPO_000213, AHYPO_000271, AHYPO_000274, AHYPO_000356, AHYPO_000412, AHYPO_000500, AHYPO_000508, AHYPO_000557, AHYPO_000577, AHYPO_000673, AHYPO_000728, AHYPO_000731, AHYPO_000803, AHYPO_000846, AHYPO_000853, AHYPO_000881, AHYPO_000939, AHYPO_000951, AHYPO_001241, AHYPO_001249, AHYPO_001767,
AHYPO_001792, AHYPO_001834, AHYPO_001893, AHYPO_001922, AHYPO_001999, AHYPO_002000, AHYPO_002004, AHYPO_002005, AHYPO_002017, AHYPO_002097, AHYPO_002267, AHYPO_002300, AHYPO_002362, AHYPO_002520, AHYPO_002521, AHYPO_002522, AHYPO_002536, AHYPO_002669, AHYPO_002882, AHYPO_002951, AHYPO_002952, AHYPO_002955, AHYPO_002961, AHYPO_003059, AHYPO_003071,
AHYPO_003124, AHYPO_003125, AHYPO_003126, AHYPO_003158, AHYPO_003198, AHYPO_003350, AHYPO_003353, AHYPO_003376, AHYPO_003378, AHYPO_003407, AHYPO_003450, AHYPO_003458, AHYPO_003463, AHYPO_003533, AHYPO_003549, AHYPO_003586, AHYPO_003710, AHYPO_003748, AHYPO_003816, AHYPO_003850, AHYPO_003930, AHYPO_003976, AHYPO_003990, AHYPO_004001, AHYPO_004082,
AHYPO_004183, AHYPO_004214, AHYPO_004253, AHYPO_004257, AHYPO_004272, AHYPO_004280, AHYPO_004354, AHYPO_004408, AHYPO_004449, AHYPO_004562, AHYPO_004594, AHYPO_004621, AHYPO_004669, AHYPO_004831, AHYPO_004977, AHYPO_005400, AHYPO_005525, AHYPO_005534, AHYPO_005574, AHYPO_005608, AHYPO_005805, AHYPO_005960, AHYPO_006029, AHYPO_006275, AHYPO_006281,
AHYPO_006366, AHYPO_006438, AHYPO_006453, AHYPO_006525, AHYPO_006552, AHYPO_006574, AHYPO_006664, AHYPO_006861, AHYPO_006900, AHYPO_006951, AHYPO_006991, AHYPO_007018, AHYPO_007073, AHYPO_007195, AHYPO_007199, AHYPO_007270, AHYPO_007271, AHYPO_007319, AHYPO_007377, AHYPO_007387, AHYPO_007388, AHYPO_007389, AHYPO_007405, AHYPO_007412, AHYPO_007495,
AHYPO_007502, AHYPO_007509, AHYPO_007522, AHYPO_007550, AHYPO_007647, AHYPO_007668, AHYPO_007684, AHYPO_007771, AHYPO_007774, AHYPO_007803, AHYPO_007960, AHYPO_007972, AHYPO_008108, AHYPO_008159, AHYPO_008185, AHYPO_008373, AHYPO_008516, AHYPO_008602, AHYPO_008606, AHYPO_008680, AHYPO_008708, AHYPO_008842, AHYPO_008919, AHYPO_008924, AHYPO_008967,
AHYPO_009032, AHYPO_009054, AHYPO_009083, AHYPO_009132, AHYPO_009166, AHYPO_009192, AHYPO_009269, AHYPO_009452, AHYPO_009455, AHYPO_009494, AHYPO_009584, AHYPO_009670, AHYPO_009681, AHYPO_009686, AHYPO_009856, AHYPO_009882, AHYPO_010049, AHYPO_010227, AHYPO_010231, AHYPO_010241, AHYPO_010375, AHYPO_010581, AHYPO_010602, AHYPO_010603, AHYPO_010606,
AHYPO_010607, AHYPO_010615, AHYPO_010659, AHYPO_010743, AHYPO_010761, AHYPO_010833, AHYPO_010837, AHYPO_010901, AHYPO_010946, AHYPO_010960, AHYPO_011010, AHYPO_011078, AHYPO_011169, AHYPO_011280, AHYPO_011282, AHYPO_011329, AHYPO_011416, AHYPO_011494, AHYPO_011598, AHYPO_011606, AHYPO_011670, AHYPO_011774, AHYPO_011980, AHYPO_012030, AHYPO_012187,
AHYPO_012236, AHYPO_012336, AHYPO_012394, AHYPO_012425, AHYPO_012447, AHYPO_012519, AHYPO_012577, AHYPO_012734, AHYPO_012735, AHYPO_012980, AHYPO_013021, AHYPO_013345, AHYPO_013481, AHYPO_013502, AHYPO_013512, AHYPO_013647, AHYPO_013697, AHYPO_013752, AHYPO_013817, AHYPO_013820, AHYPO_013832, AHYPO_013875, AHYPO_013951, AHYPO_014046, AHYPO_014150,
AHYPO_014231, AHYPO_014240, AHYPO_014357, AHYPO_014474, AHYPO_014568, AHYPO_014596, AHYPO_014608, AHYPO_014744, AHYPO_014784, AHYPO_014957, AHYPO_014966, AHYPO_014988, AHYPO_015008, AHYPO_015091, AHYPO_015136, AHYPO_015138, AHYPO_015144, AHYPO_015219, AHYPO_015584, AHYPO_015641, AHYPO_015642, AHYPO_015646, AHYPO_015678, AHYPO_015725, AHYPO_015793,
AHYPO_015805, AHYPO_015854, AHYPO_016036, AHYPO_016062, AHYPO_016086, AHYPO_016112, AHYPO_016141, AHYPO_016148, AHYPO_016199, AHYPO_016213, AHYPO_016219, AHYPO_016238, AHYPO_016263, AHYPO_016272, AHYPO_016298, AHYPO_016374, AHYPO_016404, AHYPO_016424, AHYPO_016441, AHYPO_016553, AHYPO_016751, AHYPO_016778, AHYPO_016901, AHYPO_016985, AHYPO_017044,
AHYPO_017048, AHYPO_017056, AHYPO_017109, AHYPO_017114, AHYPO_017148, AHYPO_017236, AHYPO_017297, AHYPO_017305, AHYPO_017473, AHYPO_017585, AHYPO_017661, AHYPO_017697, AHYPO_017706, AHYPO_017902, AHYPO_018308, AHYPO_018600, AHYPO_018735, AHYPO_018777, AHYPO_018845, AHYPO_018983, AHYPO_019259, AHYPO_019264, AHYPO_019329, AHYPO_019367, AHYPO_019392,
AHYPO_019623, AHYPO_019678, AHYPO_019711, AHYPO_019716, AHYPO_019730, AHYPO_019877, AHYPO_019927, AHYPO_019969, AHYPO_020088, AHYPO_020189, AHYPO_020244, AHYPO_020325, AHYPO_020387, AHYPO_020576, AHYPO_020601, AHYPO_020613, AHYPO_020623, AHYPO_020673, AHYPO_020721, AHYPO_020741, AHYPO_020742, AHYPO_020785, AHYPO_020807, AHYPO_020856, AHYPO_020916,
AHYPO_020926, AHYPO_020955, AHYPO_021044, AHYPO_021120, AHYPO_021144, AHYPO_021163, AHYPO_021340, AHYPO_021439, AHYPO_021449, AHYPO_021479, AHYPO_021593, AHYPO_021793, AHYPO_021896, AHYPO_021930, AHYPO_021933, AHYPO_021941, AHYPO_021986, AHYPO_022014, AHYPO_022015, AHYPO_022044, AHYPO_022053, AHYPO_022066, AHYPO_022222, AHYPO_022256, AHYPO_022331,
AHYPO_022394, AHYPO_022459, AHYPO_022698, AHYPO_022738, AHYPO_022824, AHYPO_022828, AHYPO_022850, AHYPO_022919, AHYPO_022981
